Pathway: Arginine and proline metabolism - Francisella cf. novicida Fx1
KEGG pathway fcf00330
Organism: Francisella cf. novicida Fx1 (Prokaryotes > Bacteria > other Gammaproteobacteria > Francisella)
The steps and any description are KEGG's general ones. This genome's genes are matched to them by orthology.
Class: Metabolism > Amino acid metabolism

[Proline degradation, proline => glutamate (module M00970, complete in this genome)]
Step 1: L-Proline => (S)-1-Pyrroline-5-carboxylate. L-Proline + Quinone <=> (S)-1-Pyrroline-5-carboxylate + Hydroquinone (R01253, EC 1.5.5.2). Catalysed by RHH-type transcriptional regulator, proline utilization regulon repressor / proline dehydrogenase / delta 1-pyrroline-5-carboxylate dehydrogenase: FNFX1_1177.
Step 2: (S)-1-Pyrroline-5-carboxylate <=> L-Glutamate 5-semialdehyde. L-Glutamate 5-semialdehyde <=> (S)-1-Pyrroline-5-carboxylate + H2O (R03314). Non-enzymatic.
Step 3: L-Glutamate 5-semialdehyde => L-Glutamate. L-Glutamate 5-semialdehyde + NADP+ + H2O <=> L-Glutamate + NADPH + H+ (R13148, EC 1.2.1.88). Catalysed by RHH-type transcriptional regulator, proline utilization regulon repressor / proline dehydrogenase / delta 1-pyrroline-5-carboxylate dehydrogenase: FNFX1_1177.

[Further reactions]
- (S)-1-Pyrroline-5-carboxylate <=> L-Proline. L-Proline + NADP+ <=> (S)-1-Pyrroline-5-carboxylate + NADPH + H+ (R01251, EC 1.5.1.2). Catalysed by pyrroline-5-carboxylate reductase: FNFX1_1504.
- (S)-1-Pyrroline-5-carboxylate <=> L-Proline. L-Proline + NAD+ <=> (S)-1-Pyrroline-5-carboxylate + NADH + H+ (R01248, EC 1.5.1.2). Catalysed by pyrroline-5-carboxylate reductase: FNFX1_1504.
- L-Arginine => L-Ornithine. L-Arginine + 2 H2O <=> L-Ornithine + CO2 + 2 Ammonia (R13308, EC 3.5.3.27). Catalysed by arginine dihydrolase: FNFX1_0864.
- L-Glutamate 5-semialdehyde => L-Glutamate. L-Glutamate 5-semialdehyde + NAD+ + H2O <=> L-Glutamate + NADH + H+ (R00245, EC 1.2.1.88). Catalysed by RHH-type transcriptional regulator, proline utilization regulon repressor / proline dehydrogenase / delta 1-pyrroline-5-carboxylate dehydrogenase: FNFX1_1177.
- (S)-1-Pyrroline-5-carboxylate => L-Glutamate. (S)-1-Pyrroline-5-carboxylate + NAD+ + 2 H2O <=> L-Glutamate + NADH + H+ (R00707, EC 1.2.1.88). Catalysed by RHH-type transcriptional regulator, proline utilization regulon repressor / proline dehydrogenase / delta 1-pyrroline-5-carboxylate dehydrogenase: FNFX1_1177.
- L-1-Pyrroline-3-hydroxy-5-carboxylate => Hydroxyproline. Hydroxyproline + NAD+ <=> L-1-Pyrroline-3-hydroxy-5-carboxylate + NADH + H+ (R03291, EC 1.5.1.2). Catalysed by pyrroline-5-carboxylate reductase: FNFX1_1504.
- L-1-Pyrroline-3-hydroxy-5-carboxylate => Hydroxyproline. Hydroxyproline + NADP+ <=> L-1-Pyrroline-3-hydroxy-5-carboxylate + NADPH + H+ (R03293, EC 1.5.1.2). Catalysed by pyrroline-5-carboxylate reductase: FNFX1_1504.
- L-4-Hydroxyglutamate semialdehyde => L-erythro-4-Hydroxyglutamate. L-erythro-4-Hydroxyglutamate + NADH + H+ <=> L-4-Hydroxyglutamate semialdehyde + NAD+ + H2O (R05051, EC 1.2.1.88). Catalysed by RHH-type transcriptional regulator, proline utilization regulon repressor / proline dehydrogenase / delta 1-pyrroline-5-carboxylate dehydrogenase: FNFX1_1177.
- L-erythro-4-Hydroxyglutamate => (4R)-4-Hydroxy-2-oxoglutarate. L-erythro-4-Hydroxyglutamate + 2-Oxoglutarate <=> (4R)-4-Hydroxy-2-oxoglutarate + L-Glutamate (R05052, EC 2.6.1.1). Catalysed by aspartate aminotransferase: FNFX1_1761, FNFX1_1192, FNFX1_0403.
- L-1-Pyrroline-3-hydroxy-5-carboxylate => L-erythro-4-Hydroxyglutamate. L-1-Pyrroline-3-hydroxy-5-carboxylate + NAD+ + 2 H2O <=> L-erythro-4-Hydroxyglutamate + NADH + H+ (R04444, EC 1.2.1.88). Catalysed by RHH-type transcriptional regulator, proline utilization regulon repressor / proline dehydrogenase / delta 1-pyrroline-5-carboxylate dehydrogenase: FNFX1_1177.
- L-1-Pyrroline-3-hydroxy-5-carboxylate => L-erythro-4-Hydroxyglutamate. L-1-Pyrroline-3-hydroxy-5-carboxylate + NADP+ + 2 H2O <=> L-erythro-4-Hydroxyglutamate + NADPH + H+ (R04445, EC 1.2.1.88). Catalysed by RHH-type transcriptional regulator, proline utilization regulon repressor / proline dehydrogenase / delta 1-pyrroline-5-carboxylate dehydrogenase: FNFX1_1177.
- L-Ornithine <=> L-Proline. L-Ornithine <=> L-Proline + Ammonia (R00671, EC 4.3.1.12). Catalysed by ornithine cyclodeaminase: FNFX1_1481.
- Peptide => L-Proline. Peptide + H2O <=> L-Proline + Peptide (R00135, EC 3.4.11.5). Catalysed by proline iminopeptidase: FNFX1_1767.

[Modules complete in this genome]
- Proline degradation, proline => glutamate (M00970)
